MapMan bin: Protein biosynthesis > ribosome biogenesis > small ribosomal subunit (SSU) > SSU processome > pre-40S ribosomal subunit nuclear assembly > UtpB module > assembly factor (PWP2/UTP1)
Species: Panicum hallii
Database: MapMan bin assignment (PLAZA 5.0)
Identifier: 17.1.3.2.1.3.5
Parent bin: Protein biosynthesis > ribosome biogenesis > small ribosomal subunit (SSU) > SSU processome > pre-40S ribosomal subunit nuclear assembly > UtpB module

Genes assigned to this bin (1):
- Pahal.3G210400
